Cryptococcus neoformans var. grubii H99 (sysyboom/iCNG99): Lysine degradation
Organism: Cryptococcus neoformans
22 reactions and 33 genes.

1. 4-Trimethylammoniobutanal:NAD+ 1-oxidoreductase; (R03283_c), EC 1.2.1.3, 1.2.1.47
   NAD+ + H2O + 4-Trimethylammoniobutanal → NADH + 2 H+ + 4-Trimethylammoniobutanoate  (cytoplasm)
   Genes: CNAG_06010 or CNAG_06018 or CNAG_01078 or CNAG_00735 or CNAG_05113 or CNAG_06628
   Note: homology;annotation

2. 4-Trimethylammoniobutanal:NAD+ 1-oxidoreductase; (R03283_m), EC 1.2.1.3, 1.2.1.47
   NAD+ + H2O + 4-Trimethylammoniobutanal → NADH + 2 H+ + 4-Trimethylammoniobutanoate  (mitochondria)
   Genes: CNAG_06010 or CNAG_06018 or CNAG_01078 or CNAG_00735 or CNAG_05113 or CNAG_06628
   Note: homology;annotation

3. (S)-3-Hydroxybutanoyl-CoA:NAD+ oxidoreductase (R01975_c), EC 1.1.1.35
   NAD+ + (S)-3-Hydroxybutanoyl-CoA ⇌ NADH + H+ + Acetoacetyl-CoA  (cytoplasm)
   Genes: CNAG_04553 or CNAG_05378 or CNAG_04308 or CNAG_00861 or CNAG_02734
   Note: homology;annotation

4. acetyl-CoA:acetyl-CoA C-acetyltransferase (R00238_c), EC 2.3.1.9, 2.3.1.16
   2 Acetyl-CoA ⇌ CoA + Acetoacetyl-CoA  (cytoplasm)
   Genes: CNAG_00490 or CNAG_02918 or CNAG_00524
   Note: homology;annotation

5. (S)-3-Hydroxybutanoyl-CoA:NAD+ oxidoreductase (R01975_m), EC 1.1.1.35
   NAD+ + (S)-3-Hydroxybutanoyl-CoA ⇌ NADH + H+ + Acetoacetyl-CoA  (mitochondria)
   Genes: CNAG_04553 or CNAG_05378 or CNAG_04308 or CNAG_00861 or CNAG_02734
   Note: homology;annotation

6. acetyl-CoA:acetyl-CoA C-acetyltransferase (R00238_m), EC 2.3.1.9, 2.3.1.16
   2 Acetyl-CoA ⇌ CoA + Acetoacetyl-CoA  (mitochondria)
   Genes: CNAG_00490 or CNAG_02918 or CNAG_00524
   Note: homology;annotation

7. (S)-3-Hydroxybutanoyl-CoA:NAD+ oxidoreductase (R01975_n), EC 1.1.1.35
   NAD+ + (S)-3-Hydroxybutanoyl-CoA ⇌ NADH + H+ + Acetoacetyl-CoA  (nucleus)
   Genes: CNAG_04553 or CNAG_05378 or CNAG_04308 or CNAG_00861 or CNAG_02734
   Note: homology;annotation

8. (S)-3-hydroxybutanoyl-CoA hydro-lyase (R03026_m), EC 4.2.1.17
   (S)-3-Hydroxybutanoyl-CoA ⇌ H2O + Crotonoyl-CoA  (mitochondria)
   Genes: CNAG_04531
   Note: homology;annotation

9. glutarate-semialdehyde:NAD+ oxidoreductase (R02401_c), EC 1.2.1.20
   NAD+ + H2O + 5-Oxopentanoate ⇌ NADH + 2 H+ + Glutarate  (cytoplasm)
   Genes: CNAG_04467 or CNAG_01027
   Note: homology;annotation

10. glutarate-semialdehyde:NAD+ oxidoreductase (R02401_m), EC 1.2.1.20
   NAD+ + H2O + 5-Oxopentanoate ⇌ NADH + 2 H+ + Glutarate  (mitochondria)
   Genes: CNAG_04467 or CNAG_01027
   Note: homology;annotation

11. Glutaryl-CoA:dihydrolipoamide S-succinyltransferase (R02571_m), EC 2.3.1.61
   CoA + [Dihydrolipoyllysine-residue succinyltransferase] S-glutaryldihydrolipoyllysine → H+ + Glutaryl-CoA + Enzyme N6-(dihydrolipoyl)lysine  (mitochondria)
   Genes: CNAG_03596
   Note: homology;annotation

12. rxn06515 (R03875_c), EC 2.1.1.59, 2.1.1.60, 2.1.1.354, 2.1.1.355
   S-Adenosyl-L-methionine + Protein lysine → S-Adenosyl-L-homocysteine + Protein N6-methyl-L-lysine + H+  (cytoplasm)
   Genes: CNAG_03188 or CNAG_01882 or CNAG_07553 or CNAG_07994 or CNAG_05404 or CNAG_05423 or CNAG_01243
   Note: homology;annotation;merlin

13. S-adenosyl-L-methionine:cytochrome-c-L-lysine N6-methyltransferase (R04866_c), EC 2.1.1.59, 2.1.1.60, 2.1.1.354, 2.1.1.355
   S-Adenosyl-L-methionine + Protein N6-methyl-L-lysine → S-Adenosyl-L-homocysteine + Protein N6,N6-dimethyl-L-lysine + H+  (cytoplasm)
   Genes: CNAG_03188 or CNAG_02749 or CNAG_01882 or CNAG_07553 or CNAG_07994 or CNAG_05404 or CNAG_05423 or CNAG_01243
   Note: homology;annotation;merlin

14. rxn06515 (R03875_n), EC 2.1.1.59, 2.1.1.60, 2.1.1.354, 2.1.1.355
   S-Adenosyl-L-methionine + Protein lysine → S-Adenosyl-L-homocysteine + Protein N6-methyl-L-lysine + H+  (nucleus)
   Genes: CNAG_03188 or CNAG_01882 or CNAG_07553 or CNAG_07994 or CNAG_05404 or CNAG_05423 or CNAG_01243
   Note: homology;annotation;merlin

15. S-adenosyl-L-methionine:cytochrome-c-L-lysine N6-methyltransferase (R04866_n), EC 2.1.1.59, 2.1.1.60, 2.1.1.354, 2.1.1.355
   S-Adenosyl-L-methionine + Protein N6-methyl-L-lysine → S-Adenosyl-L-homocysteine + Protein N6,N6-dimethyl-L-lysine + H+  (nucleus)
   Genes: CNAG_03188 or CNAG_02749 or CNAG_01882 or CNAG_07553 or CNAG_07994 or CNAG_05404 or CNAG_05423 or CNAG_01243
   Note: homology;annotation;merlin

16. N6-(L-1,3-Dicarboxypropyl)-L-lysine:NADP+ oxidoreductase (L-lysine-forming) (R00716_m), EC 1.5.1.8
   NADPH + L-Lysine + H+ + 2-Oxoglutarate → NADP+ + N6-(L-1,3-Dicarboxypropyl)-L-lysine + H2O  (mitochondria)
   Genes: CNAG_00247
   Note: homology;annotation

17. N6-(L-1,3-Dicarboxypropyl)-L-lysine:NAD+ oxidoreductase; (R02313_m), EC 1.5.1.9
   NAD+ + N6-(L-1,3-Dicarboxypropyl)-L-lysine + H2O → NADH + L-Glutamate + L-2-Aminoadipate 6-semialdehyde + H+  (mitochondria)
   Genes: CNAG_00247
   Note: homology;annotation

18. L-2-aminoadipate-6-semialdehyde:NAD+ 6-oxidoreductase (R03102_m), EC 1.2.1.31
   NAD+ + L-2-Aminoadipate 6-semialdehyde + H2O → NADH + L-2-Aminoadipate + 2 H+  (mitochondria)
   Genes: CNAG_00735
   Note: homology;annotation

19. L-2-aminoadipate-6-semialdehyde:NADP+ 6-oxidoreductase (R03103_m), EC 1.2.1.31
   NADP+ + L-2-Aminoadipate 6-semialdehyde + H2O → NADPH + L-2-Aminoadipate + 2 H+  (mitochondria)
   Genes: CNAG_00735
   Note: homology;annotation

20. N6-(L-1,3-Dicarboxypropyl)-L-lysine:NAD+ oxidoreductase (L-lysine-forming) (R00715_c), EC 1.5.1.7
   NAD+ + N6-(L-1,3-Dicarboxypropyl)-L-lysine + H2O → NADH + L-Lysine + H+ + 2-Oxoglutarate  (cytoplasm)
   Genes: CNAG_06849
   Note: homology;annotation

21. L-2-aminoadipate:2-oxoglutarate aminotransferase (R01939_c), EC 2.6.1.39
   L-2-Aminoadipate + 2-Oxoglutarate ⇌ L-Glutamate + 2-Oxoadipate  (cytoplasm)
   Genes: CNAG_05820 or CNAG_03808 or CNAG_06555 or CNAG_03828
   Note: homology;annotation

22. N6-(L-1,3-Dicarboxypropyl)-L-lysine:NADP+ oxidoreductase (R02315_c), EC 1.5.1.10
   NADPH + L-Glutamate + L-2-Aminoadipate 6-semialdehyde + H+ → NADP+ + N6-(L-1,3-Dicarboxypropyl)-L-lysine + H2O  (cytoplasm)
   Genes: CNAG_03476
   Note: homology;annotation